Organism: Oryza nivara
Source: PlantRegMap
Method: promoter scan with the factor's binding motif, no further support

Genes with the motif in their promoter (607):
ONIVA05G24300 ONIVA04G06290 ONIVA08G04160 ONIVA03G07400 EPlONIG00000000229 ONIVA05G14680 ONIVA06G04940 ONIVA01G32360 ONIVA05G24310 ONIVA01G35420 ONIVA05G07580 EPlONIG00000001543 ONIVA08G13940 ONIVA12G17490 ONIVA01G12620 ONIVA09G17320 ONIVA01G23330 ONIVA10G11400 ONIVA07G21930 ONIVA10G18380 ONIVA06G07710 ONIVA04G22230 ONIVA08G14020 ONIVA03G38520 ONIVA04G21700
ONIVA07G20620 ONIVA07G05700 ONIVA05G08940 ONIVA03G31540 ONIVA07G13710 ONIVA05G12560 ONIVA10G05220 ONIVA02G05140 ONIVA01G48610 ONIVA11G07430 ONIVA01G06330 ONIVA02G37380 ONIVA02G12220 ONIVA10G02090 ONIVA01G26680 ONIVA05G24760 ONIVA06G07660 ONIVA10G09480 ONIVA07G03890 ONIVA12G03780 ONIVA05G16730 ONIVA09G00720 ONIVA11G09680 ONIVA03G02250 EPlONIG00000000645
ONIVA08G18510 ONIVA04G26230 ONIVA01G13700 ONIVA12G17890 ONIVA05G03370 ONIVA06G29830 ONIVA05G10650 ONIVA08G01720 ONIVA07G17820 ONIVA03G40280 ONIVA08G18540 ONIVA04G13840 ONIVA02G31230 ONIVA11G05410 ONIVA02G20350 ONIVA01G15960 EPlONIG00000000470 ONIVA08G25090 ONIVA01G43550 ONIVA07G14160 ONIVA10G05430 ONIVA04G00700 ONIVA05G25100 ONIVA11G07840 ONIVA12G10870
ONIVA10G21230 ONIVA01G02940 ONIVA09G05180 ONIVA05G06720 ONIVA02G07230 ONIVA02G08870 ONIVA10G04130 ONIVA05G02830 ONIVA12G04510 ONIVA12G01240 ONIVA02G22280 ONIVA12G16200 ONIVA04G21060 ONIVA04G07940 ONIVA01G12190 ONIVA03G33740 ONIVA12G02230 ONIVA04G14680 ONIVA01G28220 ONIVA08G05780 ONIVA03G18750 ONIVA05G20560 ONIVA01G19580 ONIVA04G09210 ONIVA01G02290
ONIVA02G00140 ONIVA09G06060 ONIVA01G40480 ONIVA12G16070 ONIVA07G10880 EPlONIG00000001772 ONIVA07G18840 ONIVA06G22450 ONIVA03G38930 ONIVA11G06160 ONIVA04G28860 ONIVA10G07230 ONIVA12G11370 ONIVA07G10560 ONIVA09G05490 ONIVA01G13520 ONIVA08G13340 ONIVA10G14390 ONIVA04G16730 ONIVA02G05160 ONIVA06G11610 ONIVA04G03390 ONIVA03G19550 ONIVA03G05460 ONIVA05G29900
ONIVA04G07930 ONIVA08G13380 ONIVA03G28780 ONIVA08G03000 ONIVA11G13290 ONIVA01G42970 ONIVA04G21840 ONIVA10G09830 ONIVA04G23770 ONIVA02G14080 ONIVA06G05090 ONIVA10G08140 ONIVA05G11830 ONIVA01G21150 EPlONIG00000001867 ONIVA04G09100 EPlONIG00000000583 ONIVA02G05590 ONIVA12G05760 ONIVA07G25180 ONIVA01G45910 ONIVA07G26300 ONIVA01G31870 ONIVA01G08120 ONIVA01G16200
ONIVA01G30970 ONIVA10G15110 ONIVA01G49700 ONIVA01G16240 ONIVA01G27820 ONIVA06G21450 ONIVA06G19010 ONIVA09G11790 ONIVA09G06420 ONIVA01G49940 ONIVA02G13150 ONIVA02G40800 ONIVA06G23220 ONIVA06G07220 ONIVA03G15270 ONIVA06G04610 ONIVA02G06540 ONIVA09G19500 ONIVA06G19340 ONIVA08G19240 ONIVA08G09170 ONIVA06G11170 ONIVA06G13620 ONIVA04G28010 ONIVA05G12350
ONIVA06G10360 ONIVA12G03570 ONIVA08G18910 ONIVA01G52040 ONIVA04G19930 ONIVA12G10790 EPlONIG00000001621 ONIVA11G06890 ONIVA12G07340 ONIVA11G14930 ONIVA06G05530 ONIVA03G28580 ONIVA11G19830 ONIVA05G29250 ONIVA06G01880 ONIVA01G04220 ONIVA03G39690 ONIVA03G16780 ONIVA07G14540 ONIVA05G03600 ONIVA09G08810 ONIVA11G10650 ONIVA09G10100 ONIVA04G23350 ONIVA01G14900
EPlONIG00000000569 ONIVA01G13550 ONIVA04G22420 ONIVA01G23370 ONIVA05G08820 ONIVA05G03990 ONIVA11G19810 ONIVA06G20580 ONIVA07G22400 ONIVA02G02280 ONIVA05G28940 ONIVA06G27630 ONIVA05G11730 ONIVA09G15470 ONIVA11G04920 ONIVA01G47170 ONIVA03G39590 ONIVA02G38870 ONIVA03G27090 ONIVA05G11240 ONIVA06G25500 ONIVA05G08980 ONIVA05G09160 ONIVA03G06840 ONIVA01G18810
ONIVA12G10230 EPlONIG00000001909 ONIVA01G10220 EPlONIG00000001914 ONIVA12G07220 ONIVA07G24590 ONIVA05G14520 ONIVA11G17150 ONIVA01G49260 ONIVA07G20830 ONIVA07G03290 ONIVA05G03530 ONIVA11G17900 ONIVA07G04420 ONIVA10G08390 ONIVA04G23430 ONIVA11G13690 ONIVA03G31930 ONIVA09G10960 ONIVA03G34380 ONIVA09G07670 ONIVA03G03420 ONIVA08G00220 ONIVA05G26870 ONIVA05G05440
ONIVA06G17090 ONIVA08G17790 ONIVA05G13200 ONIVA04G02210 ONIVA07G20920 ONIVA09G16060 EPlONIG00000001035 ONIVA08G12550 ONIVA02G30650 ONIVA03G40980 EPlONIG00000000981 ONIVA03G13200 ONIVA10G07700 ONIVA08G25710 ONIVA03G09180 ONIVA04G05220 ONIVA03G18460 ONIVA04G16720 ONIVA01G14100 ONIVA08G23410 ONIVA02G30440 ONIVA01G38790 ONIVA03G13860 ONIVA03G16210 ONIVA11G18670
ONIVA03G27980 ONIVA03G21000 ONIVA11G12450 ONIVA02G04640 ONIVA03G24820 ONIVA07G26890 ONIVA05G00310 ONIVA04G02790 ONIVA02G23190 ONIVA02G02400 ONIVA01G13120 ONIVA05G28780 ONIVA04G23330 ONIVA03G12090 ONIVA01G10530 ONIVA06G01170 ONIVA02G33740 ONIVA11G05290 ONIVA04G25420 ONIVA05G28840 ONIVA06G00610 ONIVA11G20630 ONIVA05G09520 ONIVA01G46350 ONIVA06G12940
ONIVA04G17320 ONIVA03G31650 ONIVA08G27010 ONIVA02G18580 EPlONIG00000001387 ONIVA03G22180 ONIVA06G27730 ONIVA01G44840 ONIVA09G06360 ONIVA03G06730 ONIVA03G07520 ONIVA01G09660 ONIVA06G20980 ONIVA02G22130 ONIVA02G20840 ONIVA05G26690 ONIVA07G13260 EPlONIG00000001846 ONIVA07G10870 ONIVA09G03110 ONIVA01G30740 ONIVA04G21250 ONIVA05G23710 ONIVA06G28490 ONIVA07G26150
ONIVA06G29810 ONIVA06G26210 ONIVA03G04240 ONIVA06G28280 ONIVA06G15350 ONIVA02G35740 EPlONIG00000000126 ONIVA08G02650 ONIVA04G28020 ONIVA03G35170 ONIVA03G03460 ONIVA02G14050 ONIVA03G08010 ONIVA04G13600 ONIVA02G10600 ONIVA10G15770 ONIVA06G01840 ONIVA01G18540 ONIVA08G25520 ONIVA10G19610 ONIVA01G13530 EPlONIG00000000546 ONIVA01G38670 ONIVA07G19710 ONIVA05G21670
ONIVA04G18450 ONIVA11G22180 ONIVA03G23770 ONIVA01G40160 ONIVA07G18200 EPlONIG00000001394 ONIVA01G31790 ONIVA02G01860 EPlONIG00000001730 ONIVA03G07850 ONIVA01G05500 ONIVA11G02890 ONIVA05G24140 ONIVA01G32310 ONIVA07G07890 ONIVA08G23500 ONIVA04G13670 ONIVA11G05760 ONIVA01G37920 ONIVA06G13360 ONIVA12G12510 ONIVA02G05270 ONIVA03G00400 ONIVA09G18110 ONIVA08G24860
ONIVA02G14020 ONIVA01G25520 ONIVA05G25270 ONIVA08G12650 ONIVA07G24340 ONIVA08G25510 ONIVA02G21490 ONIVA09G01550 ONIVA02G12920 ONIVA01G33710 ONIVA05G22400 ONIVA03G39680 ONIVA09G02540 ONIVA04G23820 ONIVA01G35260 ONIVA11G14490 ONIVA05G14750 ONIVA05G08850 ONIVA03G34990 ONIVA02G29320 ONIVA08G21470 ONIVA06G05380 ONIVA06G22040 ONIVA02G05110 ONIVA11G21940
ONIVA10G02770 ONIVA12G06450 EPlONIG00000001299 ONIVA04G27950 ONIVA02G17390 ONIVA03G39600 ONIVA07G21700 ONIVA03G02990 ONIVA03G25320 ONIVA07G21110 EPlONIG00000001527 ONIVA11G07310 ONIVA03G16420 ONIVA10G21250 ONIVA09G04020 ONIVA09G12740 EPlONIG00000001615 ONIVA02G04820 ONIVA05G28830 ONIVA08G03790 ONIVA12G06360 ONIVA02G01950 ONIVA04G10850 ONIVA03G07390 ONIVA10G09430
ONIVA04G14210 ONIVA06G02380 ONIVA10G18370 ONIVA01G42330 ONIVA03G09980 ONIVA08G07210 ONIVA02G23620 ONIVA03G26720 ONIVA05G19310 ONIVA01G06660 EPlONIG00000000129 ONIVA10G16900 ONIVA01G40940 ONIVA06G02770 ONIVA04G11510 ONIVA03G18610 ONIVA12G03110 ONIVA05G03080 ONIVA11G01060 ONIVA07G25760 ONIVA04G26210 ONIVA12G04090 ONIVA08G05190 ONIVA05G12170 ONIVA07G13800
ONIVA01G51370 ONIVA10G14920 ONIVA09G15290 ONIVA04G21050 ONIVA02G10930 EPlONIG00000000656 ONIVA03G40450 ONIVA08G05180 ONIVA01G47240 ONIVA08G09230 ONIVA06G03070 ONIVA07G18990 ONIVA07G15630 ONIVA02G39140 ONIVA05G06860 ONIVA06G09910 EPlONIG00000000574 ONIVA04G29160 ONIVA01G22590 ONIVA05G06880 ONIVA01G39190 ONIVA01G41440 ONIVA07G05760 ONIVA03G21060 ONIVA11G22580
ONIVA10G00780 ONIVA01G18420 ONIVA06G29170 ONIVA08G23450 ONIVA07G20230 ONIVA08G10450 ONIVA04G26320 EPlONIG00000001600 ONIVA06G06510 ONIVA08G10880 ONIVA11G21640 ONIVA02G29380 ONIVA10G18510 EPlONIG00000001938 ONIVA09G05060 ONIVA09G03410 ONIVA08G12640 ONIVA06G02830 ONIVA02G40290 ONIVA07G05020 ONIVA08G23850 ONIVA07G18570 ONIVA11G08810 ONIVA10G11390 ONIVA07G06460
ONIVA03G07330 ONIVA06G17020 ONIVA08G17960 ONIVA03G13620 ONIVA02G05210 ONIVA01G13670 ONIVA03G34590 ONIVA03G17840 ONIVA07G03370 ONIVA02G10760 EPlONIG00000001198 ONIVA03G23030 ONIVA07G13220 ONIVA07G03860 ONIVA02G20360 ONIVA05G26020 ONIVA05G03410 ONIVA09G08020 ONIVA02G09280 ONIVA11G09360 ONIVA02G10680 ONIVA02G00120 ONIVA07G16330 ONIVA03G40070 ONIVA12G00480
ONIVA01G12630 ONIVA03G19860 ONIVA02G36020 ONIVA07G03140 ONIVA12G01260 ONIVA04G02280 ONIVA09G05010 ONIVA09G11130 ONIVA12G08050 ONIVA04G04240 ONIVA01G34340 ONIVA01G00080 ONIVA01G31860 ONIVA04G27730 ONIVA08G07740 ONIVA02G11870 ONIVA02G04350 ONIVA02G01090 ONIVA11G03870 ONIVA06G05390 ONIVA06G05270 ONIVA08G00790 ONIVA03G02510 ONIVA11G09820 ONIVA03G09650
ONIVA03G00280 ONIVA10G10670 ONIVA07G24060 ONIVA10G10250 ONIVA03G26360 ONIVA01G51750 ONIVA05G02150 ONIVA01G44210 ONIVA06G23810 ONIVA03G19370 ONIVA06G24010 ONIVA05G03810 ONIVA02G35470 ONIVA10G12970 EPlONIG00000001620 ONIVA02G00410 ONIVA06G12190 ONIVA04G06000 ONIVA11G14810 ONIVA10G14740 ONIVA03G23020 ONIVA02G29730 ONIVA02G38310 ONIVA03G10040 EPlONIG00000000758
ONIVA11G01650 ONIVA02G25750 ONIVA10G13910 ONIVA02G35720 ONIVA03G40990 ONIVA01G51360 ONIVA01G02970 ONIVA08G18100 ONIVA02G40220 EPlONIG00000001759 ONIVA08G17030 ONIVA03G19020 ONIVA06G11950 ONIVA01G19620 ONIVA01G46420 ONIVA02G33900 ONIVA05G06670 ONIVA08G03610 ONIVA05G15490 ONIVA05G18450 ONIVA10G05280 ONIVA09G04730 ONIVA06G19520 ONIVA05G20440 ONIVA07G02970
ONIVA08G04600 ONIVA11G22470 ONIVA04G07880 ONIVA02G37390 ONIVA08G14760 ONIVA09G08680 ONIVA03G39910

Regulon: ONIVA02G00390 targets
